Organism: Lactuca sativa
Source: MapMan bin assignment (PLAZA 5.0)

Genes assigned to this bin (1):
- Lsat_1_v5_gn_8_167341

MapMan bin: RNA processing > RNA modification > tRNA methylation > tRNA adenosine-methyltransferase (TRM13)
Identifier: 16.5.7.12
Parent bin: RNA processing > RNA modification > tRNA methylation
